S-adenosyl-L-methionine biosynthesis in Thioflavicoccus mobilis 8321

Class: Amino-acid biosynthesis. Proteins placed by automatic annotation (unreviewed entries).

Sub-pathway: S-adenosyl-L-methionine from L-methionine
Step 1 of 1: methionine adenosyltransferase (EC 2.5.1.6). Genes: metK (Thimo_2178, L0GY93)
  L-methionine + ATP + H2O = S-adenosyl-L-methionine + phosphate + diphosphate [RHEA:21080]
